Organism: Brachybacterium aquaticum. Proteins placed by automatic annotation (unreviewed entries).

Sub-pathway: 2-amino-4-hydroxy-6-hydroxymethyl-7,8-dihydropteridine diphosphate from 7,8-dihydroneopterin triphosphate
Step 4 of 4: 2-amino-4-hydroxy-6-hydroxymethyldihydropteridine diphosphokinase (EC 2.7.6.3); dihydroneopterin aldolase (EC 4.1.2.25). Genes: HNR70_001563 (A0A841AEQ4)
  6-hydroxymethyl-7,8-dihydropterin + ATP = (7,8-dihydropterin-6-yl)methyl diphosphate + AMP + H(+) [RHEA:11412]
  7,8-dihydroneopterin = 6-hydroxymethyl-7,8-dihydropterin + glycolaldehyde [RHEA:10540]

Sub-pathway: 7,8-dihydrofolate from 2-amino-4-hydroxy-6-hydroxymethyl-7,8-dihydropteridine diphosphate and 4-aminobenzoate
Step 1 of 2: dihydropteroate synthase (EC 2.5.1.15). Genes: HNR70_001564 (A0A841ADR2)
  (7,8-dihydropterin-6-yl)methyl diphosphate + 4-aminobenzoate = 7,8-dihydropteroate + diphosphate [RHEA:19949]

Sub-pathway: 5,6,7,8-tetrahydrofolate from 7,8-dihydrofolate
Step 1 of 1: dihydrofolate reductase (EC 1.5.1.3). Genes: HNR70_003033 (A0A841AIW0)
  (6S)-5,6,7,8-tetrahydrofolate + NADP(+) = 7,8-dihydrofolate + NADPH + H(+) [RHEA:15009]

Not placed at a step:
Other members. Genes: HNR70_000151 (A0A841AB46)

Pathway: tetrahydrofolate biosynthesis (cofactor biosynthesis) in Brachybacterium aquaticum.
